Mureine biosynthesis in Rhodococcus jostii RHA1

Genome GCF_000014565.1 (Actinomycetota); 11 of 11 orthologous groups present.

- MurA, UDP-N-acetylglucosamine enolpyruvyl transferase (COG0766; EC 2.5.1.7): RHA1_RS07125 (WP_011594473.1, 424 aa)
  phosphoenolpyruvate + UDP-N-acetyl-alpha-D-glucosamine = UDP-N-acetyl-3-O-(1-carboxyvinyl)-alpha-D-glucosamine + phosphate
- MurB, UDP-N-acetylmuramate dehydrogenase (COG0812; 1.3.1.98): RHA1_RS10185 (WP_041812365.1, 363 aa)
  UDP-N-acetyl-alpha-D-muramate + NADP(+) = UDP-N-acetyl-3-O-(1-carboxyvinyl)-alpha-D-glucosamine + NADPH + H(+)
- MurC, UDP-N-acetylmuramate-alanine ligase (COG0773; EC 6.3.2.8): RHA1_RS05240 (WP_009473736.1, 503 aa)
  UDP-N-acetyl-alpha-D-muramate + L-alanine + ATP = UDP-N-acetyl-alpha-D-muramoyl-L-alanine + ADP + phosphate + H(+)
- MurD, UDP-N-acetylmuramoylalanine-D-glutamate ligase (COG0771; EC 6.3.2.9): RHA1_RS05255 (WP_011594225.1, 499 aa)
  UDP-N-acetyl-alpha-D-muramoyl-L-alanine + D-glutamate + ATP = UDP-N-acetyl-alpha-D-muramoyl-L-alanyl-D-glutamate + ADP + phosphate + H(+)
- MurE, UDP-N-acetylmuramyl tripeptide synthase (COG0769; EC 6.3.2.13): RHA1_RS05270 (WP_011594227.1, 537 aa), RHA1_RS20510 (WP_005253380.1, 417 aa)
  UDP-N-acetyl-alpha-D-muramoyl-L-alanyl-D-glutamate + meso-2,6-diaminopimelate + ATP = UDP-N-acetyl-alpha-D-muramoyl-L-alanyl-gamma-D-glutamyl-meso-2,6-diaminopimelate + ADP + phosphate + H(+)
- MurF, UDP-N-acetylmuramyl pentapeptide synthase (COG0770; EC 6.3.2.10): RHA1_RS05265 (WP_011594226.1, 504 aa)
  UDP-N-acetyl-alpha-D-muramoyl-L-alanyl-gamma-D-glutamyl-L-lysine + D-alanyl-D-alanine + ATP = UDP-N-acetyl-alpha-D-muramoyl-L-alanyl-gamma-D-glutamyl-L-lysyl-D-alanyl-D-alanine + ADP + phosphate + H(+)
- Rfe, UDP-N-acetylmuramyl pentapeptide phosphotransferase/UDP-N-acetylglucosamine-1-phosphate transferase (COG0472; EC 2.7.8.13): RHA1_RS05260 (WP_005247625.1, 359 aa), RHA1_RS07185 (WP_005252952.1, 393 aa)
  UDP-N-acetyl-alpha-D-muramoyl-L-alanyl-gamma-D-glutamyl-L-lysyl-D-alanyl-D-alanine + di-trans,octa-cis-undecaprenyl phosphate = Mur2Ac(oyl-L-Ala-gamma-D-Glu-L-Lys-D-Ala-D-Ala)-di-trans,octa-cis-undecaprenyl diphosphate + UMP
- MurG, UDP-N-acetylglucosamine:LPS N-acetylglucosamine transferase (COG0707; EC 2.4.1.227): RHA1_RS05245 (WP_011594223.1, 382 aa)
  Mur2Ac(oyl-L-Ala-gamma-D-Glu-L-Lys-D-Ala-D-Ala)-di-trans,octa-cis-undecaprenyl diphosphate + UDP-N-acetyl-alpha-D-glucosamine = beta-D-GlcNAc-(1->4)-Mur2Ac(oyl-L-Ala-gamma-D-Glu-L-Lys-D-Ala-D-Ala)-di-trans,octa-cis-undecaprenyl diphosphate + UDP + H(+)
- MurI, Glutamate racemase (COG0796; EC 5.1.1.3): RHA1_RS29575 (WP_009479290.1, 257 aa)
  L-glutamate = D-glutamate
- DdlA, D-alanine-D-alanine ligase (COG1181; EC 6.3.2.4): RHA1_RS31825 (WP_009479693.1, 368 aa)
  2 D-alanine + ATP = D-alanyl-D-alanine + ADP + phosphate + H(+)
- Alr, Alanine racemase (COG0787; EC 5.1.1.1): RHA1_RS30200 (WP_009479393.1, 400 aa)
  L-alanine = D-alanine
